Organism: Mus musculus
Source: Rat Genome Database disease ontology annotations
Evidence codes: ISO sequence orthology

Genes annotated directly (1):
- Atp5f1a (ATP synthase F1 subunit alpha): ISO from OMIM; ISO from ClinVar PMID:25741868

Disease: mitochondrial complex V (ATP synthase) deficiency nuclear type 4B
A mitochondrial complex V (ATP synthase) deficiency nuclear type 4 characterized by onset at birth of horizontal and vertical nystagmus, abnormal primitive reflexes, and tonus dysregulation, followed by fatal encephalopathy that has material basis in autosomal recessive inheritance.
Identifier: DOID:0070462
Synonyms: MC5DN4B; mitochondrial complex V (ATP synthase) deficiency, nuclear type 4B, encephalopathic type
Parent terms: is a autosomal recessive disease; is a mitochondrial complex V (ATP synthase) deficiency nuclear type 4
